Glyoxylate and dicarboxylate metabolism - Archaeon GW2011_AR20
KEGG pathway arg00630
Organism: Archaeon GW2011_AR20 (Prokaryotes > Archaea > unclassified Archaea)
Derived from the reference map by orthology, which does not show that the pathway is active here.
Only part of this genome's gene assignments is listed here.
Class: Metabolism > Carbohydrate metabolism

[Reactions]
  (R)-3-Hydroxybutanoyl-CoA => Crotonoyl-CoA. (R)-3-Hydroxybutanoyl-CoA <=> Crotonoyl-CoA + H2O (R03027, EC 4.2.1.55). Catalysed by 3-hydroxybutyryl-CoA dehydratase: QT11_C0001G0547.
  2-Phosphoglycolate => Glycolate. 2-Phosphoglycolate + H2O <=> Glycolate + Orthophosphate (R01334, EC 3.1.3.18). Catalysed by phosphoglycolate phosphatase: QT11_C0001G0580.
